One subsystem of Bipolaris sorokiniana Step 82 post secure gene annotations (JorgeAEP/JorgeEspejel_MasterThesis), a genome-scale metabolic model of Bipolaris sorokiniana: 19 reactions and 22 genes.

- NAD+ + (S)-Malate ⇌ NADH + CO2 + Pyruvate + H+ in the cytosol. (S)-malate:NAD+ oxidoreductase (decarboxylating) (EC 1.1.1.38, 1.1.1.39), encoded by COCSADRAFT_186361 or COCSADRAFT_85454. Rhea 12656; KEGG R00214; MetaNetX MNXR101446. Included by getKEGGModelForOrganism (using HMMs)
- NADP+ + (S)-Malate ⇌ NADPH + CO2 + Pyruvate + H+ in the cytosol. (S)-malate:NADP+ oxidoreductase(oxaloacetate-decarboxylating) (EC 1.1.1.40), encoded by COCSADRAFT_186361 or COCSADRAFT_85454. Rhea 18256; KEGG R00216; MetaNetX MNXR101443. Included by getKEGGModelForOrganism (using HMMs)
- 2-Oxoglutarate + L-Alanine ⇌ Pyruvate + L-Glutamate in the cytosol. L-alanine:2-oxoglutarate aminotransferase (EC 2.6.1.2), encoded by COCSADRAFT_36816. Rhea 19456; KEGG R00258; MetaNetX MNXR95698. Included by getKEGGModelForOrganism (using HMMs)
- 2-Oxoglutarate + L-Aspartate ⇌ L-Glutamate + Oxaloacetate in the cytosol. L-aspartate:2-oxoglutarate aminotransferase (EC 2.6.1.1), encoded by COCSADRAFT_32068 or COCSADRAFT_140624. Rhea 21827; KEGG R00355; MetaNetX MNXR192556. Included by getKEGGModelForOrganism (using HMMs)
- ATP + Oxaloacetate ⇌ ADP + CO2 + Phosphoenolpyruvate in the cytosol. ATP:oxaloacetate carboxy-lyase (transphosphorylating;phosphoenolpyruvate-forming) (EC 4.1.1.49), encoded by COCSADRAFT_79334. Rhea 18620; KEGG R00341; MetaNetX MNXR103099. Included by getKEGGModelForOrganism (using HMMs)
- NAD+ + (S)-Malate ⇌ NADH + Oxaloacetate + H+ in the cytosol. (S)-malate:NAD+ oxidoreductase (EC 1.1.1.37, 1.1.1.299), encoded by COCSADRAFT_38228 or COCSADRAFT_34301. Rhea 21435; KEGG R00342; MetaNetX MNXR101439. Included by getKEGGModelForOrganism (using HMMs)
- H2O + D-Fructose 1,6-bisphosphate ⇌ Orthophosphate + D-Fructose 6-phosphate in the cytosol. D-fructose-1,6-bisphosphate 1-phosphohydrolase (EC 3.1.3.11), encoded by COCSADRAFT_108506. Rhea 11067; KEGG R00762; MetaNetX MNXR147046. Included by getKEGGModelForOrganism (using HMMs)
- D-Fructose 6-phosphate + D-Glyceraldehyde 3-phosphate ⇌ D-Xylulose 5-phosphate + D-Erythrose 4-phosphate in the cytosol. D-fructose 6-phosphate:D-glyceraldehyde-3-phosphate glycolaldehyde transferase (EC 2.2.1.1), encoded by COCSADRAFT_36437. KEGG R01067; MetaNetX MNXR106812. Included by getKEGGModelForOrganism (using HMMs)
- D-Ribulose 5-phosphate ⇌ D-Xylulose 5-phosphate in the cytosol. D-ribulose-5-phosphate 3-epimerase (EC 5.1.3.1), encoded by COCSADRAFT_38082. Rhea 13680; KEGG R01529; MetaNetX MNXR104083. Included by getKEGGModelForOrganism (using HMMs)
- D-Glyceraldehyde 3-phosphate + Sedoheptulose 7-phosphate ⇌ D-Ribose 5-phosphate + D-Xylulose 5-phosphate in the cytosol. sedoheptulose-7-phosphate:D-glyceraldehyde-3-phosphate glycolaldehyde transferase (EC 2.2.1.1), encoded by COCSADRAFT_36437. Rhea 10511; KEGG R01641; MetaNetX MNXR152015. Included by getKEGGModelForOrganism (using HMMs)
- D-Ribose 5-phosphate ⇌ D-Ribulose 5-phosphate in the cytosol. D-ribose-5-phosphate aldose-ketose-isomerase (EC 5.3.1.6), encoded by COCSADRAFT_76898 or COCSADRAFT_359344. Rhea 14660; KEGG R01056; MetaNetX MNXR189850. Included by getKEGGModelForOrganism (using HMMs)
- Sedoheptulose 1,7-bisphosphate ⇌ Glycerone phosphate + D-Erythrose 4-phosphate in the cytosol. sedoheptulose 1,7-bisphosphate D-glyceraldehyde-3-phosphate-lyase (EC 4.1.2.13), encoded by COCSADRAFT_39837 or COCSADRAFT_35847 or COCSADRAFT_36944. Rhea 30170; KEGG R01829; MetaNetX MNXR146784. Included by getKEGGModelForOrganism (using HMMs)
- D-Glyceraldehyde 3-phosphate ⇌ Glycerone phosphate in the cytosol. D-glyceraldehyde-3-phosphate aldose-ketose-isomerase (EC 5.3.1.1), encoded by COCSADRAFT_36280. Rhea 18588; KEGG R01015; MetaNetX MNXR146574. Included by getKEGGModelForOrganism (using HMMs)
- D-Fructose 1,6-bisphosphate ⇌ Glycerone phosphate + D-Glyceraldehyde 3-phosphate in the cytosol. D-fructose-1,6-bisphosphate D-glyceraldehyde-3-phosphate-lyase (glycerone-phosphate-forming) (EC 4.1.2.13), encoded by COCSADRAFT_39837 or COCSADRAFT_35847 or COCSADRAFT_36944. Rhea 14732; KEGG R01068; MetaNetX MNXR153519. Included by getKEGGModelForOrganism (using HMMs)
- NAD+ + Orthophosphate + D-Glyceraldehyde 3-phosphate ⇌ NADH + H+ + 3-Phospho-D-glyceroyl phosphate in the cytosol. D-glyceraldehyde-3-phosphate:NAD+ oxidoreductase (phosphorylating) (EC 1.2.1.12, 1.2.1.59), encoded by COCSADRAFT_41141. Rhea 10303; KEGG R01061; MetaNetX MNXR191943. Included by getKEGGModelForOrganism (using HMMs)
- NADP+ + Orthophosphate + D-Glyceraldehyde 3-phosphate ⇌ NADPH + H+ + 3-Phospho-D-glyceroyl phosphate in the cytosol. D-glyceraldehyde-3-phosphate:NADP+ oxidoreductase (phosphorylating) (EC 1.2.1.13, 1.2.1.59), encoded by COCSADRAFT_41141. Rhea 10299; KEGG R01063; MetaNetX MNXR191945. Included by getKEGGModelForOrganism (using HMMs)
- ATP + 3-Phospho-D-glycerate ⇌ ADP + 3-Phospho-D-glyceroyl phosphate in the cytosol. ATP:3-phospho-D-glycerate 1-phosphotransferase (EC 2.7.2.3), encoded by COCSADRAFT_344235. Rhea 14804; KEGG R01512; MetaNetX MNXR191159. Included by getKEGGModelForOrganism (using HMMs)
- D-Glyceraldehyde 3-phosphate + Sedoheptulose 7-phosphate ⇌ D-Fructose 6-phosphate + D-Erythrose 4-phosphate in the cytosol. sedoheptulose-7-phosphate:D-glyceraldehyde-3-phosphate glyceronetransferase (EC 2.2.1.2), encoded by COCSADRAFT_37458 or COCSADRAFT_355248. KEGG R08575; MetaNetX MNXR112107. Included by getKEGGModelForOrganism (using HMMs)
- H2O + Sedoheptulose 1,7-bisphosphate ⇌ Orthophosphate + Sedoheptulose 7-phosphate in the cytosol. sedoheptulose 1,7-bisphosphate 1-phosphohydrolase (EC 3.1.3.11, 3.1.3.37), encoded by COCSADRAFT_41694. Rhea 17464; KEGG R01845; MetaNetX MNXR146377. Included by getKEGGModelForOrganism (using HMMs)

Subsystem: Carbon fixation by Calvin cycle